Arginine biosynthesis in Natribaculum luteum IBRC-M 10912

Genome GCF_023008545.1 (Euryarchaeota); 11 of 12 orthologous groups present.

- ArgA, N-acetylglutamate synthase (COG1246; EC 2.3.1.1): MU558_RS10640 (WP_246966251.1, 304 aa), MU558_RS17630 (WP_246970103.1, 194 aa)
- ArgB, N-acetylglutamate kinase (COG0548; EC 2.7.2.8): MU558_RS07780 (WP_246973813.1, 287 aa)
- ArgC, N-acetyl-gamma-glutamylphosphate reductase (COG0002; EC 1.2.1.38): MU558_RS07775 (WP_246973802.1, 358 aa)
- ArgD, Acetylornithine aminotransferase (COG0160; EC 2.6.1.11): MU558_RS02210 (WP_246971594.1, 460 aa), MU558_RS02235 (WP_246971602.1, 453 aa), MU558_RS11620 (WP_246966438.1, 454 aa), MU558_RS15290 (WP_246968212.1, 447 aa), MU558_RS20030 (WP_246976338.1, 778 aa), MU558_RS20780 (WP_246975171.1, 471 aa)
- ArgD, Acetylornithine aminotransferase (COG4992; EC 2.6.1.11;EC 2.6.1.17): MU558_RS07785 (WP_246973822.1, 385 aa), MU558_RS20045 (WP_246976346.1, 110 aa)
- ArgE, Acetylornithine deacetylase (COG0624; EC 3.5.1.16): MU558_RS07790 (WP_246973826.1, 358 aa), MU558_RS08855 (WP_246974437.1, 371 aa), MU558_RS10820 (WP_246966285.1, 378 aa), MU558_RS20100 (WP_246976375.1, 416 aa), MU558_RS21275 (WP_246975342.1, 440 aa)
- CarA, Carbamoylphosphate synthase small subunit (COG0505; EC 6.3.5.5): MU558_RS10790 (WP_246966279.1, 358 aa)
- CarB, Carbamoylphosphate synthase large subunit (COG0458; EC 6.3.5.5): MU558_RS04975 (WP_246972477.1, 1059 aa)
- ArgF, Ornithine carbamoyltransferase (COG0078; EC 2.1.3.3): MU558_RS07795 (WP_246973828.1, 311 aa)
- ArgG, Argininosuccinate synthase (COG0137; EC 6.3.4.5): MU558_RS07755 (WP_246973785.1, 430 aa)
- ArgH, Argininosuccinate lyase (COG0165; EC 4.3.2.1): MU558_RS07760 (WP_246973788.1, 484 aa), MU558_RS19630 (WP_246976139.1, 500 aa)
Not found in this genome: ArgJ (COG1364)
